L-leucine biosynthesis in Haladaptatus litoreus

Class: Amino-acid biosynthesis. Proteins placed by automatic annotation (unreviewed entries).

Sub-pathway: L-leucine from 3-methyl-2-oxobutanoate
Step 2 of 4: 3-isopropylmalate dehydratase (EC 4.2.1.33). Genes: leuC (SAMN05421858_0675, A0A1N6WCK4), SAMN05421858_0676 (A0A1N6WCS2)
  (2R,3S)-3-isopropylmalate = (2S)-2-isopropylmalate [RHEA:32287]
Step 4 of 4: branched-chain-amino-acid transaminase (EC 2.6.1.42). Genes: ilvE (SAMN05421858_2773, A0A1N7BV90)
  L-isoleucine + 2-oxoglutarate = (S)-3-methyl-2-oxopentanoate + L-glutamate [RHEA:24801]
  L-valine + 2-oxoglutarate = 3-methyl-2-oxobutanoate + L-glutamate [RHEA:24813]
  L-leucine + 2-oxoglutarate = 4-methyl-2-oxopentanoate + L-glutamate [RHEA:18321]
